Pathway: Carotenoid biosynthesis - Leisingera aquaemixtae
KEGG pathway laqu00906
Organism: Leisingera aquaemixtae (Prokaryotes > Bacteria > Alphaproteobacteria > Leisingera)
Projected from a reference pathway through KEGG orthologs, so not all of it need apply to this organism.
Class: Metabolism > Metabolism of terpenoids and polyketides

Reactions:
Geranylgeranyl diphosphate => Prephytoene diphosphate. 2 Geranylgeranyl diphosphate <=> Diphosphate + Prephytoene diphosphate (R02065, EC 2.5.1.32). Catalysed by 15-cis-phytoene synthase: R2C4_08675.
Prephytoene diphosphate => 15-cis-Phytoene. Prephytoene diphosphate <=> Diphosphate + 15-cis-Phytoene (R04218, EC 2.5.1.32). Catalysed by 15-cis-phytoene synthase: R2C4_08675.
Prephytoene diphosphate => 15-cis-Phytoene. Prephytoene diphosphate <=> all-trans-Phytoene + Diphosphate (R07270, EC 2.5.1.32). Catalysed by 15-cis-phytoene synthase: R2C4_08675.
